Organism: Homo sapiens
Evidence: text mining, prediction, high-throughput screens or automatic expansion of pathway diagrams; not curated as such by hand

Text-mined or predicted regulation:
1. Transcription factors without a cited paper, each regulates transcription of [this gene product]: CEBPA, CTCF, MITF, PRDM14 [PAZAR, DoRothEA confidence D]; EP300 [ENCODE-distal]

Target: MST1L
Identifier: Q2TV78
Protein name: Putative macrophage stimulating 1-like protein